One subsystem of EMBL GEMs Duodenibacillus massiliensis Marseille P2968, a genome-scale metabolic model of Duodenibacillus massiliensis Marseille P2968: 22 reactions and 16 genes.
The model file names no subsystems; reactions are grouped by the subsystem or pathway that their identifiers have in BiGG, VMH, KEGG or MetaCyc, so a group may be only a fragment of its pathway.

1. Arabinose-5-phosphate isomerase, EC 5.3.1.13
   D-Ribulose 5-phosphate <=> D-Arabinose 5-phosphate  (cytosol)
   Genes: WP_074009653.1

2. Acetate-CoA ligase (ADP-forming), EC 6.2.1.13
   ATP + CoA + Propionate (n-C3:0) => ADP + Phosphate + Propanoyl-CoA  (cytosol)

3. 2-methylcitrate synthase, EC 2.3.3.5
   H2O + Oxaloacetate + Propanoyl-CoA => 2-Methylcitrate + CoA + H+  (cytosol)

4. 2-methylcitrate dehydratase, EC 4.2.1.79
   2-Methylcitrate => Cis-2-Methylaconitate + H2O  (cytosol)

5. 2-methylisocitrate dehydratase, EC 4.2.1.99
   Cis-2-Methylaconitate + H2O <=> Methylisocitrate  (cytosol)
   Genes: WP_074010003.1

6. Methylisocitrate lyase, EC 4.1.3.30
   Methylisocitrate <=> Pyruvate + Succinate  (cytosol)

7. N-acetylmuramate 6-phosphate hydrolase, EC 4.2.1.126
   N-acetylmuramate 6-phosphate + H2O => N-Acetyl-D-glucosamine 6-phosphate + D-Lactate  (cytosol)

8. Allantoate amidohydrolase, EC 3.5.3.9
   Allantoate + 2 H+ + 2 H2O => CO2 + 2 Ammonium + (-)-Ureidoglycolate  (cytosol)
   Genes: WP_084765605.1

9. L-fucose isomerase, EC 5.3.1.3
   D Arabinose <=> D-Ribulose  (cytosol)
   Genes: WP_074009889.1

10. 3,5-cyclic-nucleotide phosphodiesterase
   H2O + Cyclic diguanosine monophosphate => H+ + 5-Phosphoguanylyl(3->5)guanosine  (cytosol)
   Genes: WP_074009214.1 or WP_074009740.1

11. D(-)-tartrate dehydratase, EC 4.2.1.81
   D-tartrate => H2O + Oxaloacetate  (cytosol)
   Genes: WP_074009902.1

12. Hexokinase (D-fructose:ATP), EC 2.7.1.4
   ATP + D-Fructose => ADP + D-Fructose 6-phosphate + H+  (cytosol)

13. Hydroxypyruvate isomerase, EC 5.3.1.22
   Hydroxypyruvate <=> 2-Hydroxy-3-oxopropanoate  (cytosol)

14. Tartronate semialdehyde reductase, EC 1.1.1.60
   2-Hydroxy-3-oxopropanoate + H+ + NADH <=> (R)-Glycerate + NAD+  (cytosol)
   Genes: WP_074010116.1

15. Malate decarboxylating oxidoreductase (decarboxylating), EC 1.1.1.83
   D-Malate + NAD+ => CO2 + NADH + Pyruvate  (cytosol)

16. Methylmalonyl-CoA mutase
   Succinyl-CoA => (S)-Methylmalonyl-CoA  (cytosol)

17. Phosphoglycolate phosphatase, EC 3.1.3.18
   2-Phosphoglycolate + H2O => Glycolate + Phosphate  (cytosol)
   Genes: WP_074008559.1 or WP_074009920.1 or WP_074009965.1

18. Phosphoglucomutase, EC 5.4.2.5
   D-Glucose 1-phosphate <=> D-Glucose 6-phosphate  (cytosol)
   Genes: WP_074009920.1

19. Phosphomannomutase, EC 5.4.2.8
   D-Mannose 1-phosphate <=> D-Mannose 6-phosphate  (cytosol)
   Genes: WP_084765827.1

20. Phosphopentomutase, EC 5.4.2, 5.4.2.2, 5.4.2.7
   Alpha-D-Ribose 1-phosphate <=> Alpha-D-Ribose 5-phosphate  (cytosol)

21. L(+)-tartrate dehydratase, EC 4.2.1.32
   L-tartrate => H2O + Oxaloacetate  (cytosol)
   Genes: ttdA [WP_022373634_1] and ttdB [WP_022373635_1]

22. UDPglucose 4-epimerase, EC 5.1.3.2
   UDPglucose <=> UDPgalactose  (cytosol)
   Genes: WP_022373525.1 or WP_074008618.1

Subsystem: Alternate Carbon Metabolism